One subsystem of AGORA2 Blautia luti ERR1203942, a genome-scale metabolic model of Blautia luti ERR1203942, version 2.01: 12 reactions and 12 genes.

- N-acetyl-D-glucosamine <=> N-acetyl-D-mannosamine in the cytosol. N-Acetylglucosamine 2-Epimerase (EC 5.1.3.8), encoded by ERR1203942.contigs.RAST.CDS.3114.
- H2O + UDP-N-acetyl-alpha-D-glucosamine(2-) <=> N-acetyl-D-mannosamine + H+ + UDP in the cytosol. UDP-N-acetyl-D-glucosamine 2-epimerase (Hydrolysis) (EC 3.2.1.183, 5.1.3.14, 5.1.3.7), encoded by ERR1203942.contigs.RAST.CDS.1931.
- N-acetyl-D-mannosamine 6-phosphate(2-) <=> N-acetyl-D-glucosamine 6-phosphate(2-) in the cytosol. N-acetylmannosamine 6-phosphate epimerase (EC 5.1.3.9), encoded by ERR1203942.contigs.RAST.CDS.1190.
- N-acetyl-D-glucosamine 6-phosphate(2-) + H2O => Acetate + D-Glucosamine 6-phosphate in the cytosol. N-Acetylglucosamine-6-Phosphate Deacetylase (EC 3.5.1.25), encoded by ERR1203942.contigs.RAST.CDS.1189.
- D-Glucosamine 6-phosphate + H2O => D-Fructose 6-phosphate + Ammonium in the cytosol. Glucosamine-6-Phosphate Deaminase (EC 3.5.99.6), encoded by ERR1203942.contigs.RAST.CDS.1188.
- D-Fructose 6-phosphate + L-glutamine => D-Glucosamine 6-phosphate + L-glutamate in the cytosol. Glutamine-Fructose-6-Phosphate Transaminase (EC 2.6.1.16), encoded by ERR1203942.contigs.RAST.CDS.1503.
- N-Acetyl-D-glucosamine 1-phosphate + H+ + UTP => Diphosphate + UDP-N-acetyl-alpha-D-glucosamine(2-) in the cytosol. UDP-N-Acetylglucosamine Diphosphorylase (EC 2.7.7.23), encoded by ERR1203942.contigs.RAST.CDS.199 and unknown gene.
- UDP-N-acetyl-alpha-D-glucosamine(2-) <=> UDP-N-acetyl-D-mannosamine in the cytosol. UDP-N-acetylglucosamine 2-epimerase (EC 5.1.3.14), encoded by ERR1203942.contigs.RAST.CDS.1931.
- UDP-N-acetyl-D-mannosamine + Undecaprenyl diphospho N-acetyl-glucosamine <=> N-Acetyl-beta-D-mannosaminyl-1,4-N-acetyl-D- glucosaminyldiphosphoundecaprenol + H+ + UDP in the cytosol. beta-1,4-N-acetylmannosaminyltransferase (EC 2.4.1.187), encoded by ERR1203942.contigs.RAST.CDS.3496.
- UDP-N-acetyl-alpha-D-glucosamine(2-) <=> UDP-N-acetyl-D-galactosamine(2-) in the cytosol. UDP-N-Acetylglucosamine 4-Epimerase (EC 5.1.3.7), encoded by ERR1203942.contigs.RAST.CDS.3672.
- Phosphoenolpyruvate + UDP-N-acetyl-alpha-D-glucosamine(2-) <=> phosphate + UDP-N-acetyl-3-O-(1-carboxyvinyl)-D-glucosamine in the cytosol. UDP-N-acetylglucosamine 1-carboxyvinyltransferase (EC 2.5.1.7), encoded by ERR1203942.contigs.RAST.CDS.3784 or ERR1203942.contigs.RAST.CDS.3596.
- UDP-D-galactose(2-) => UDP-D-galacto-1,4-furanose in the cytosol. UDPgalactopyranose mutase (EC 5.4.99.9), encoded by ERR1203942.contigs.RAST.CDS.183.

Subsystem: Aminosugar metabolism